cell > division;RNA > regulation of transcription > SET-domain transcriptional regulator family;RNA > regulation of transcription
Chlamydomonas reinhardtii, MapMan bin assignment (MapMan 3, JGI v5.5)

Parent bin: cell > division;RNA > regulation of transcription > SET-domain transcriptional regulator family;RNA
Child terms with annotated genes: cell > division;RNA > regulation of transcription > SET-domain transcriptional regulator family;RNA > regulation of transcription > E2F/DP transcription factor family (1)

cell > division;RNA > regulation of transcription > SET-domain transcriptional regulator family;RNA > regulation of transcription > E2F/DP transcription factor family (1):
CHLRE_13g573000v5
